N-Glycan biosynthesis - Lucilia cuprina (Australian sheep blowfly)
KEGG pathway lcq00510
Organism: Lucilia cuprina (Australian sheep blowfly) (Eukaryotes > Animals > Insects > Diptera)
Projected from a reference pathway through KEGG orthologs, so not all of it need apply to this organism.
Only part of this genome's gene assignments is listed here.
Class: Metabolism > Glycan biosynthesis and metabolism

N-glycans or asparagine-linked glycans are major constituents of glycoproteins in eukaryotes. N-glycans are covalently attached to asparagine with the consensus sequence of Asn-X-Ser/Thr by an N-glycosidic bond, GlcNAc b1- Asn. Biosynthesis of N-glycans begins on the cytoplasmic face of the ER membrane with the transferase reaction of UDP-GlcNAc and the lipid-like precursor P-Dol (dolichol phosphate) to generate GlcNAc a1- PP-Dol. After sequential addition of monosaccharides by ALG glycosyltransferases, the N-glycan precursor is attached by the OST (oligosaccharyltransferase) complex to the polypeptide chain that is being synthesized and translocated through the ER membrane. The protein-bound N-glycan precursor is subsequently trimmed, extended, and modified in the ER and Golgi by a complex series of reactions catalyzed by membrane-bound glycosidases and glycosyltransferases. N-glycans thus synthesized are classified into three types: high-mannose type, complex type, and hybrid type. Defects in N-glycan biosynthesis lead to a variety of human diseases known as congenital disorders of glycosylation.

N-glycan precursor biosynthesis (module M00055, complete in this genome)
Step 1: Dolichyl phosphate => N-Acetyl-D-glucosaminyldiphosphodolichol. UDP-N-acetyl-alpha-D-glucosamine + Dolichyl phosphate <=> UMP + N-Acetyl-D-glucosaminyldiphosphodolichol (R05969, EC 2.7.8.15). Catalysed by UDP-N-acetylglucosamine--dolichyl-phosphate N-acetylglucosaminephosphotransferase: Alg7 (111686311).
Step 2: N-Acetyl-D-glucosaminyldiphosphodolichol => N,N'-Chitobiosyldiphosphodolichol. UDP-N-acetyl-D-glucosamine + N-Acetyl-D-glucosaminyldiphosphodolichol <=> UDP + N,N'-Chitobiosyldiphosphodolichol (R05970, EC 2.4.1.141). Catalysed by beta-1,4-N-acetylglucosaminyltransferase: Alg13 (111676462); beta-1,4-N-acetylglucosaminyltransferase: Alg14 (111674886).
Step 3: N,N'-Chitobiosyldiphosphodolichol => (GlcNAc)2 (Man)1 (PP-Dol)1. GDP-D-mannose + N,N'-Chitobiosyldiphosphodolichol <=> GDP + G00003 (R05972, EC 2.4.1.142). Catalysed by beta-1,4-mannosyltransferase: 111684389, 111687151.
Step 4: (GlcNAc)2 (Man)1 (PP-Dol)1 => (GlcNAc)2 (Man)2 (PP-Dol)1. GDP-D-mannose + G00003 <=> GDP + G00004 (R05973, EC 2.4.1.132). Catalysed by alpha-1,3/alpha-1,6-mannosyltransferase: Alg2 (111680696).
Step 5: (GlcNAc)2 (Man)2 (PP-Dol)1 => (GlcNAc)2 (Man)3 (PP-Dol)1. GDP-D-mannose + G00004 <=> GDP + G00005 (R06238, EC 2.4.1.257). Catalysed by alpha-1,3/alpha-1,6-mannosyltransferase: Alg2.
Step 6: (GlcNAc)2 (Man)3 (PP-Dol)1 => (GlcNAc)2 (Man)4 (PP-Dol)1. G00005 + GDP-D-mannose <=> G10526 + GDP (R06127, EC 2.4.1.131). Catalysed by alpha-1,2-mannosyltransferase: Alg11 (111689540).
Step 7: (GlcNAc)2 (Man)4 (PP-Dol)1 => (GlcNAc)2 (Man)5 (PP-Dol)1. G10526 + GDP-D-mannose <=> G00006 + GDP (R06128, EC 2.4.1.131). Catalysed by alpha-1,2-mannosyltransferase: Alg11.
Step 8: (GlcNAc)2 (Man)5 (PP-Dol)1 => (GlcNAc)2 (Man)6 (PP-Dol)1. Dolichyl phosphate D-mannose + G00006 <=> Dolichyl phosphate + G10595 (R06258, EC 2.4.1.258). Catalysed by alpha-1,3-mannosyltransferase: Alg3 (111680079).
Step 9: (GlcNAc)2 (Man)6 (PP-Dol)1 => (GlcNAc)2 (Man)7 (PP-Dol)1. Dolichyl phosphate D-mannose + G10595 <=> Dolichyl phosphate + G10596 (R06259, EC 2.4.1.259). Catalysed by alpha-1,2-mannosyltransferase: Alg9 (111679372).
Step 10: (GlcNAc)2 (Man)7 (PP-Dol)1 => (GlcNAc)2 (Man)8 (PP-Dol)1. Dolichyl phosphate D-mannose + G10596 <=> Dolichyl phosphate + G10597 (R06260, EC 2.4.1.260). Catalysed by alpha-1,6-mannosyltransferase: Alg12 (111690971).
Step 11: (GlcNAc)2 (Man)8 (PP-Dol)1 => (GlcNAc)2 (Man)9 (PP-Dol)1. Dolichyl phosphate D-mannose + G10597 <=> Dolichyl phosphate + G00007 (R06261, EC 2.4.1.261). Catalysed by alpha-1,2-mannosyltransferase: Alg9.
Step 12: From the substrate of step 1: Dolichyl phosphate => Dolichyl beta-D-glucosyl phosphate. UDP-glucose + Dolichyl phosphate <=> UDP + Dolichyl beta-D-glucosyl phosphate (R01005, EC 2.4.1.117). Catalysed by dolichyl-phosphate beta-glucosyltransferase: wol (111686619).
Step 13: Dolichyl beta-D-glucosyl phosphate + (GlcNAc)2 (Man)9 (PP-Dol)1 => (Glc)1 (GlcNAc)2 (Man)9 (PP-Dol)1. Dolichyl D-glucosyl phosphate + G00007 <=> Dolichyl phosphate + G10598 (R06262, EC 2.4.1.267). Catalysed by alpha-1,3-glucosyltransferase: gny (111686066).
Step 14: (Glc)1 (GlcNAc)2 (Man)9 (PP-Dol)1 => (Glc)2 (GlcNAc)2 (Man)9 (PP-Dol)1. Dolichyl D-glucosyl phosphate + G10598 <=> Dolichyl phosphate + G10599 (R06263, EC 2.4.1.265). Catalysed by alpha-1,3-glucosyltransferase: xit (111675320).
Step 15: (Glc)2 (GlcNAc)2 (Man)9 (PP-Dol)1 => (Glc)3 (GlcNAc)2 (Man)9 (PP-Dol)1. Dolichyl D-glucosyl phosphate + G10599 <=> Dolichyl phosphate + G00008 (R06264, EC 2.4.1.256). Catalysed by alpha-1,2-glucosyltransferase: Alg10 (111686476).

N-glycan precursor trimming (module M00073, complete in this genome)
Step 1: (Glc)3 (GlcNAc)2 (Man)9 (Asn)1 => (Glc)2 (GlcNAc)2 (Man)9 (Asn)1. H2O + G00009 <=> beta-D-Glucose + G00171 (R05979, EC 3.2.1.106). Catalysed by mannosyl-oligosaccharide glucosidase: GCS1 (111674816).
Step 2: (Glc)2 (GlcNAc)2 (Man)9 (Asn)1 => (Glc)1 (GlcNAc)2 (Man)9 (Asn)1. H2O + G00171 <=> D-Glucose + G00010 (R05980, EC 3.2.1.207). Catalysed by mannosyl-oligosaccharide alpha-1,3-glucosidase: GCS2alpha (111675737).
Step 3: (Glc)1 (GlcNAc)2 (Man)9 (Asn)1 => (GlcNAc)2 (Man)9 (Asn)1. H2O + G00010 <=> D-Glucose + G00011 (R05981, EC 3.2.1.207). Catalysed by mannosyl-oligosaccharide alpha-1,3-glucosidase: GCS2alpha.
Step 4: (GlcNAc)2 (Man)9 (Asn)1 => (GlcNAc)2 (Man)8 (Asn)1. H2O + G00011 <=> D-Mannose + G10694 (R06722, EC 3.2.1.209). Catalysed by endoplasmic reticulum Man9GlcNAc2 1,2-alpha-mannosidase: alpha-Man-Ib (111690671).
Step 5: (GlcNAc)2 (Man)8 (Asn)1 => (GlcNAc)2 (Man)5 (Asn)1. G10694 + 3 H2O <=> G00012 + 3 D-Mannose (R12479, EC 3.2.1.113). Catalysed by mannosyl-oligosaccharide alpha-1,2-mannosidase: alpha-Man-Ia (111684411).

N-glycan biosynthesis, complex type (module M00075, partly present)
Step 1: (GlcNAc)3 (Man)5 (Asn)1 => (GlcNAc)3 (Man)3 (Asn)1. G00013 + 2 H2O <=> G00014 + 2 alpha-D-Mannose (R05984, EC 3.2.1.114). Catalysed by alpha-mannosidase II: alpha-Man-IIa (111685869).
Step 2: (GlcNAc)3 (Man)3 (Asn)1 => (GlcNAc)4 (Man)3 (Asn)1. UDP-N-acetyl-D-glucosamine + G00014 <=> UDP + G00015 (R05985, EC 2.4.1.143). Catalysed by alpha-1,6-mannosyl-glycoprotein beta-1,2-N-acetylglucosaminyltransferase: Mgat2 (111685972).
Step 3: (GlcNAc)4 (Man)3 (Asn)1 => (GlcNAc)5 (Man)3 (Asn)1. UDP-N-acetyl-D-glucosamine + G00015 <=> UDP + G00019 (R05986, EC 2.4.1.144). Catalysed by beta-1,4-mannosyl-glycoprotein beta-1,4-N-acetylglucosaminyltransferase: 111686307.
Step 4: From the product of step 2: (GlcNAc)4 (Man)3 (Asn)1 => (GlcNAc)5 (Man)3 (Asn)1. UDP-N-acetyl-D-glucosamine + G00015 <=> UDP + G00020 (R05987, EC 2.4.1.145). Catalysed by alpha-1,3-mannosylglycoprotein beta-1,4-N-acetylglucosaminyltransferase A/B: Mgat4a (111687668).
Step 5: (GlcNAc)5 (Man)3 (Asn)1 => (GlcNAc)6 (Man)3 (Asn)1. Reaction R05991.
Step 6: (GlcNAc)6 (Man)3 (Asn)1 => (GlcNAc)7 (Man)3 (Asn)1. Reaction R05992.
Step 7: From the product of step 2: (GlcNAc)4 (Man)3 (Asn)1 => Core fucose. GDP-L-fucose + G00015 <=> GDP + Core fucose (R05988, EC 2.4.1.68). Catalysed by glycoprotein 6-alpha-L-fucosyltransferase: FucT6 (111687952).
Step 8: Core fucose => (Gal)2 (GlcNAc)4 (LFuc)1 (Man)3 (Asn)1. Reaction R05989.
Step 9: (Gal)2 (GlcNAc)4 (LFuc)1 (Man)3 (Asn)1 => DS 3. Reaction R05990.

Further reactions
(Glc)3 (GlcNAc)2 (Man)9 (PP-Dol)1 + Protein asparagine => Dolichyl diphosphate + (Glc)3 (GlcNAc)2 (Man)9 (Asn)1. Protein asparagine + G00008 <=> Dolichyl diphosphate + G00009 (R05976, EC 2.4.99.18). Catalysed by dolichyl-diphosphooligosaccharide---protein glycosyltransferase subunit 4: 111683962; dolichyl-diphosphooligosaccharide---protein glycosyltransferase: Stt3B (111683863), Stt3A (111684335); dolichyl-diphosphooligosaccharide---protein glycosyltransferase subunit 1 (ribophorin I): 111674921; dolichyl-diphosphooligosaccharide---protein glycosyltransferase subunit 2 (ribophorin II): OstDelta (111683737); dolichyl-diphosphooligosaccharide---protein glycosyltransferase subunit DAD1/OST2: Dad1 (111691021); dolichyl-diphosphooligosaccharide---protein glycosyltransferase subunit DDOST/WBP1: Ost48 (111691128); dolichyl-diphosphooligosaccharide---protein glycosyltransferase subunit MAGT1/TUSC3: Ostgamma (111686621); oligosaccharyltransferase complex subunit OSTC: 111678551; transmembrane protein 258: kud (111681419); dolichyl-diphosphooligosaccharide--protein glycosyltransferase subunit KCP2: 111683860.
Dolichol => Dolichyl phosphate. CTP + Dolichol <=> CDP + Dolichyl phosphate (R01018, EC 2.7.1.108). Catalysed by dolichol kinase: Dolk (111675366).
GDP-mannose + Dolichyl phosphate => Dolichyl phosphate D-mannose. GDP-mannose + Dolichyl phosphate <=> GDP + Dolichyl phosphate D-mannose (R01009, EC 2.4.1.83). Catalysed by dolichol-phosphate mannosyltransferase: Dpm1 (111686415); dolichol phosphate-mannose biosynthesis regulatory protein: Dpm2 (111676590); dolichol-phosphate mannosyltransferase subunit 3: Dpm3 (111675676).
(GlcNAc)2 (Man)5 (Asn)1 => (GlcNAc)3 (Man)5 (Asn)1. UDP-N-acetyl-D-glucosamine + G00012 <=> UDP + G00013 (R05983, EC 2.4.1.101). Catalysed by alpha-1,3-mannosyl-glycoprotein beta-1,2-N-acetylglucosaminyltransferase: 111677803.
Polyprenol => Dolichol. Dolichol + NADP+ <=> Polyprenol + NADPH + H+ (R12299, EC 1.3.1.94). Catalysed by 3-oxo-5-alpha-steroid 4-dehydrogenase 3 / polyprenol reductase: 111686624.
ditrans,polycis-Polyprenal => Dolichal. Dolichal + NADP+ <=> ditrans,polycis-Polyprenal + NADPH + H+ (R13444, EC 1.3.1.94). Catalysed by 3-oxo-5-alpha-steroid 4-dehydrogenase 3 / polyprenol reductase: 111686624.

Interactions and regulation (reference wiring, genes placed by orthology)
alpha-Man-Ib is linked to alpha-Man-Ia (relation type not given).
alpha-Man-Ia is linked to 111677803 [MGAT1] (relation type not given).

Modules complete in this genome
N-glycan precursor biosynthesis (M00055)
N-glycosylation by oligosaccharyltransferase (M00072)
N-glycan precursor trimming (M00073)
